# Phytohormone action > auxin > biosynthesis > indole-3-pyruvic acid (IPyA) pathway > flavin-dependent monooxygenase (YUCCA)

Organism: Sequoiadendron giganteum
Source: MapMan bin assignment (PLAZA 5.0)

Genes assigned to this bin (8):
SEGI_03192 SEGI_11404 SEGI_11592 SEGI_15157 SEGI_18386 SEGI_28513 SEGI_29624 SEGI_38106

Identifier: 11.2.1.1.2
Parent bin: Phytohormone action > auxin > biosynthesis > indole-3-pyruvic acid (IPyA) pathway
